EMBL GEMs Nocardiopsis lucentensis DSM 44048: Reactions with no subsystem
Organism: Nocardiopsis lucentensis DSM 44048
15 reactions and 7 genes.

1. Arsenate reductase (thioredoxin), EC 1.20.4.4
   Arsenate + Reduced thioredoxin → Arsenite + H2O + Oxidized thioredoxin  (cytosol)
   Genes: WP_017601635.1

2. 3 hydroxyacyl CoA dehydratase  3 hydroxydodecanoyl CoA
   (S)-3-Hydroxydodecanoyl-CoA ⇌ H2O + Trans Dodec 2 enoyl CoA  (cytosol)
   Genes: WP_040688932.1

3. NAD(P)H-flavin oxidoreductase, EC 1.5.1.39
   Reduced FMN + NADP+ → FMN + H+ + NADPH  (cytosol)

4. 3 hydroxyacyl CoA dehydrogenase  acetoacetyl CoA
   Acetoacetyl-CoA + H+ + NADH ⇌ NAD+ + S 3 Hydroxybutyryl CoA  (cytosol)
   Genes: WP_017600336.1

5. 3 hydroxyacyl CoA dehydratase  3 hydroxybutanoyl CoA
   S 3 Hydroxybutyryl CoA ⇌ Crotonoyl-CoA + H2O  (cytosol)
   Genes: WP_040688932.1

6. Acetohydroxy acid isomeroreductase, EC 1.1.1.86
   (S)-2-Acetolactate + H+ + NADPH → (R)-2,3-Dihydroxy-3-methylbutanoate + NADP+  (cytosol)
   Genes: WP_017598159.1

7. 3-ketoacyl-CoA thiolase, EC 2.3.1.9
   3-Oxohexanoyl-CoA + CoA → Acetyl-CoA + Butanoyl-CoA  (cytosol)
   Genes: WP_017597545.1 or WP_017598057.1

8. Hydroxymethylglutaryl CoA synthase (ir), EC 2.3.3.10
   Acetoacetyl-CoA + Acetyl-CoA + H2O → CoA + H+ + Hydroxymethylglutaryl CoA  (cytosol)

9. 3-ketoacyl-CoA thiolase, EC 2.3.1.9
   3-Oxooctanoyl-CoA + CoA → Acetyl-CoA + Hexanoyl-CoA (n-C6:0CoA)  (cytosol)
   Genes: WP_017597545.1 or WP_017598057.1

10. 3-ketoacyl-CoA thiolase, EC 2.3.1.9
   3-Oxodecanoyl-CoA + CoA → Acetyl-CoA + Octanoyl-CoA (n-C8:0CoA)  (cytosol)
   Genes: WP_017597545.1 or WP_017598057.1

11. 3-ketoacyl-CoA thiolase, EC 2.3.1.9
   3-Oxododecanoyl-CoA + CoA → Acetyl-CoA + Decanoyl-CoA (n-C10:0CoA)  (cytosol)
   Genes: WP_017597545.1 or WP_017598057.1

12. 3-ketoacyl-CoA thiolase, EC 2.3.1.9
   3-Oxotetradecanoyl-CoA + CoA → Acetyl-CoA + Dodecanoyl-CoA (n-C12:0CoA)  (cytosol)
   Genes: WP_017597545.1 or WP_017598057.1

13. 3-ketoacyl-CoA thiolase, EC 2.3.1.9
   3-Oxohexadecanoyl-CoA + CoA → Acetyl-CoA + Tetradecanoyl-CoA (n-C14:0CoA)  (cytosol)
   Genes: WP_017597545.1 or WP_017598057.1

14. PPGKr, EC 3.1.3.9
   D-Glucose 6-phosphate + H2O → D-Glucose + Phosphate  (cytosol)
   Genes: WP_017597426.1

15. Biomass reaction
   0.000215957 10-Formyltetrahydrofolate + 0.497466 L-Alanine + 0.000215957 S-Adenosyl-L-methionine + 0.286451 L-Arginine + 0.233442 L-Asparagine + 0.233442 L-Aspartate + 52.4155 ATP + 0.00504062 Calcium + 0.00504062 Chloride + 0.000557809 CoA + 9.68419e-05 Co2+ + 0.129292 CTP + 0.000686609 Cu2+ + 0.0886878 L-Cysteine + 0.0253397 DATP + 0.0261638 DCTP + 0.0261638 DGTP + 0.0253397 DTTP + 0.000215957 FAD + 0.00650293 Fe2+ + 0.00756142 Fe3+ + 0.254849 L-Glutamine + 0.254849 L-Glutamate + 0.59329 Glycine + 0.208303 GTP + 47.0666 H2O + 0.0917461 L-Histidine + 0.281354 L-Isoleucine + 0.189029 Potassium + 0.436303 L-Leucine + 0.332324 L-Lysine + 0.148832 L-Methionine + 0.00840103 Magnesium + 0.000215957 5,10-Methylenetetrahydrofolate + 0.000669178 Mn2+ + 9.68419e-05 Menaquinol 8 + 0.00177318 NAD+ + 0.000432883 NADP+ + 0.179414 L-Phenylalanine + 0.214074 L-Proline + 0.000215957 Pyridoxal 5'-phosphate + 0.000215957 Riboflavin + 0.208977 L-Serine + 0.004201 Sulfate + 0.000215957 5,6,7,8-Tetrahydrofolate + 0.000215957 Thiamine diphosphate + 0.245675 L-Threonine + 0.0550478 L-Tryptophan + 0.133541 L-Tyrosine + 0.0968419 Undecaprenyl-diphospho-N-acetylmuramoyl-(N-acetylglucosamine)-L-ala-D-glu-meso-2,6-diaminopimeloyl-D-ala-D-ala + 0.139553 UTP + 0.409798 L-Valine + 0.000330231 Zinc → 52.2462 ADP + 52.2462 H+ + 52.242 Phosphate + 0.749462 Diphosphate  (cytosol)